Csa16g038820 targets
Camelina sativa, PlantRegMap

Method: promoter motif matches that lie in conserved elements or pass the FunTFBS conservation filter

Targets with a functional binding site (FunTFBS) (105):
Csa01g018300 Csa01g036560 Csa02g002230 Csa02g026190 Csa02g062590 Csa02g071790 Csa03g012310 Csa03g016210 Csa03g017860 Csa03g018210 Csa03g022290 Csa03g030000 Csa03g062770 Csa04g034730 Csa04g046560 Csa04g056020 Csa05g021680 Csa05g023800 Csa05g030320 Csa05g030660 Csa05g089580 Csa06g038570 Csa07g001550 Csa07g012170 Csa07g017560
Csa07g034050 Csa07g038900 Csa07g048460 Csa07g054470 Csa07g060170 Csa08g001060 Csa08g002790 Csa08g010190 Csa08g022520 Csa08g053430 Csa08g060000 Csa08g061310 Csa08g061320 Csa08g062870 Csa09g088660 Csa09g092270 Csa09g095110 Csa09g095920 Csa10g010810 Csa10g014540 Csa10g017390 Csa10g028250 Csa11g012760 Csa11g019700 Csa11g032470
Csa11g058830 Csa11g082750 Csa11g086140 Csa11g091700 Csa11g093850 Csa11g094650 Csa12g003010 Csa12g022440 Csa12g049530 Csa12g079390 Csa13g014450 Csa13g030740 Csa13g033710 Csa13g056270 Csa14g001240 Csa14g015370 Csa14g015800 Csa14g017090 Csa14g017100 Csa14g031690 Csa14g058970 Csa14g061940 Csa15g015020 Csa15g015490 Csa15g020270
Csa15g026840 Csa15g056880 Csa15g084380 Csa16g008370 Csa16g008380 Csa16g008540 Csa16g012060 Csa16g046140 Csa16g046150 Csa16g053230 Csa17g011990 Csa17g015730 Csa17g016610 Csa17g016680 Csa17g018760 Csa17g023280 Csa17g092740 Csa18g005210 Csa18g022060 Csa18g031180 Csa18g034170 Csa18g036890 Csa19g017220 Csa19g022460 Csa19g054170
Csa20g003300 Csa20g003310 Csa20g017180 Csa20g046110 Csa20g077860
